One subsystem of AGORA2 Lactococcus garvieae TB25, a genome-scale metabolic model of Lactococcus garvieae TB25, version 2.01: 14 reactions and 16 genes.
Reactions are grouped by the subsystem they have in other AGORA2 strains.

- D-ribulose 5-phosphate(2-) <=> D-Arabinose 5-phosphate in the cytoplasm. arabinose-5-phosphate isomerase (EC 5.3.1.13), encoded by KS7_RS0102555. MetaNetX MNXR300.
- D-Arabinonate <=> 2-Dehydro-3-deoxy-D-xylonate + H2O in the cytoplasm. D-Arabinonate hydro-lyase, encoded by WP_004256186.1.
- L-arabinitol + NADP+ <=> L-arabinose + H+ + NADPH in the cytoplasm. L-arabinitol:NADP oxidoreductase (EC 1.1.1.21), encoded by KS7_RS0109975 or KS7_RS0106270. MetaNetX MNXR757.
- L-arabinose <=> L-Ribulose in the cytoplasm. L-arabinose isomerase (EC 5.3.1.4), encoded by KS7_RS0102905. MetaNetX MNXR5440.
- 2-Dehydro-3-deoxy-D-gluconate + ATP => 2-Dehydro-3-deoxy-D-gluconate 6-phosphate + ADP + H+ in the cytoplasm. 2-dehydro-3-deoxygluconokinase (EC 2.7.1.178, 2.7.1.45), encoded by KS7_RS0102565.
- 2-Dehydro-3-deoxy-D-gluconate + NAD+ <=> 2,5-Diketo-3-deoxy-D-gluconate + H+ + NADH in the cytoplasm. 2-deoxy-D-gluconate 3-dehydrogenase, encoded by KS7_RS0102560 or KS7_RS0102535.
- 2-Deoxy-D-gluconate + NAD+ <=> 3-Dehydro-2-deoxy-D-gluconate + H+ + NADH in the cytoplasm. 2-deoxy-D-gluconate 3-dehydrogenase, encoded by KS7_RS0102560 or KS7_RS0102535.
- phosphate + GDP-L-galactose <=> D-galactopyranose 1-phosphate + GDP + H+ in the cytoplasm. GDP-L-galactose phosphorylase, encoded by WP_019335500.1.
- D-gluconate + NAD+ <=> 5-Dehydro-D-gluconate + H+ + NADH in the cytoplasm. D-Gluconate:NAD+ 5-oxidoreductase, encoded by WP_019335432.1.
- gamma-D-Galactonolactone + H2O <=> D-Galactonate + H+ in the cytoplasm. D-Galactono-1,4-lactone hydroxyacylhydrolase, encoded by WP_019335922.1.
- ATP + D-Galacturonate <=> ADP + D-Galacturonate 1-phosphate in the cytoplasm. ATP:D-galacturonate 1-phosphotransferase, encoded by udk [WP_003135541.1].
- ATP + D-ribulose 5-phosphate(2-) <=> ADP + H+ + D-Ribulose 1,5-bisphosphate in the cytoplasm. ATP:D-ribulose-5-phosphate 1-phosphotransferase (EC 2.7.1.19), encoded by KS7_RS0101915. MetaNetX MNXR8268.
- L-Ribulose 5-phosphate <=> L-Xylulose 5-phosphate in the cytoplasm. L-ribulose-5-phosphate 3-epimerase, encoded by 1091040.5.339_38.peg. MetaNetX MNXR5347.
- aldehydo-D-xylose <=> D-xylulose in the cytoplasm. xylose isomerase (EC 5.3.1.5), encoded by KS7_RS0106315 or WP_019335769.1. MetaNetX MNXR93714.

Subsystem: Pentose and glucuronate interconversions